RNA processing > RNA 3'-end processing > snRNA maturation > DSP snRNA processing complex > component DSP2
Lupinus albus, MapMan bin assignment (PLAZA 5.0)

Identifier: 16.3.2.1.2
Parent bin: RNA processing > RNA 3'-end processing > snRNA maturation > DSP snRNA processing complex

Genes assigned to this bin (1):
- Lalb_Chr02g0151181
